Pathway: Homologous recombination - Alistipes putredinis
KEGG pathway aput03440
Organism: Alistipes putredinis (Prokaryotes > Bacteria > Bacteroidota > Alistipes)
Projected from a reference pathway through KEGG orthologs, so not all of it need apply to this organism.
Class: Genetic Information Processing > Replication and repair

Genes:
L6V35_01675: DciA family protein [K03629]
L6V35_06505: DNA repair protein RecO C-terminal domain-containing protein [K03584]
ruvB (L6V35_07065): Holliday junction branch migration DNA helicase RuvB [K03551; EC 5.6.2.4]
L6V35_02075: hypothetical protein [K02340; EC 2.7.7.7]
L6V35_02080: hypothetical protein [K02340; EC 2.7.7.7]
L6V35_02710: DNA polymerase III subunit delta [K02341; EC 2.7.7.7]
priA (L6V35_04355): primosomal protein N' [K04066; EC 5.6.2.4]
